superoxide radicals degradation

Organism: Humulus lupulus
Source: HopCyc enzyme list, placed on PMN pathways by enzyme name (computationally predicted pathway/genome database)

Identifier: DETOX1-PWY
Synonyms: removal of superoxide radicals
Pathway class: Reactive Oxygen Species Degradation
Part of: reactive oxygen species degradation
Evidence in the reference record: experimental

Summary (from the reference record of this pathway):
General background: All organisms living in an aerobic environment are exposed to reactive oxygen species (ROS) that are formed through metabolic processes and various environmental stresses such as drought, air pollutants, UV light and high light intensities, chilling temperatures and external chemicals [PMID 11997379]. ROS such as superoxide- and hydroxyl radicals as well as hydrogen peroxide can cause significant damage to cell organelles accommodating vital metabolic processes such as photosynthesis and respiration. Plants have developed a defense system to face oxidative stress and scavenge oxidative radicals in form of enzymes that can detoxify ROS, such as superoxide dismutase (SOD) and catalase (CAT) (this pathway). Active oxygen species are produced during the beta-oxidation of fatty acids or as a result of photorespiration [PMID 8819328]. Arabidopsis thaliana, a member of the mustard family (oilseed plants) stores energy reserves preliminary as lipids that undergo β-oxidation during germination. As a result of that metabolic process H2O2 is produced which is detoxified by catalase. Superoxide radicals are by-products of any electron chain operating in plant cells which are disposed by superoxide dismutase. As a result ROS can be found in any compartment of the cell and plants have developed small gene families encoding for SOD and CAT that are operating in the various cell compartments [PMID 9765550] [PMID 9214587]. About the pathway: SOD's represent the first line of defense against ROS converting superoxide radicals to hydrogen peroxide and water. SOD's are differentiated with regard to their metal cofactor. There are iron-dependent, manganese-dependent and copper/zinc-dependent SOD's found in plants which differ not only by their metal cofactor but also by their subcellular location. FeSOD's are located in chloroplasts and are regarded as the most ancient SOD group. MnSOD's are found in the mitochondrion and the peroxisome and are structurally very similar to FeSOD's. The last group, the Cu-ZnSOD's operates in chloroplasts, the cytosol and even extracellular space. They are structurally very different from the other two SOD groups because of the different electrical properties of copper in comparison to iron or manganese that caused a major structural change of the protein [PMID 11997379]. To date seven SOD's have been identified Arabidopsis, three of them iron-dependent, three having copper as metal cofactor and one manganese-dependent SOD [PMID 1731963] [PMID 2263641] [PMID 9765550]. It has been demonstrated that a copper-chaperone (AtCCS, At1g12520) is crucial for the activation of all three Cu/Zn-dependent SOD's in Arabdiopsis. The SOD holoenzyme usually constitutes either a homodimer or a homotetramer. However, the exact composition of the SOD's in Arabidopsis is currently not known and remains to be verified (here displayed as polypeptides). Catalase is second in the defense line against active oxygen converting hydrogen peroxide into water and oxygen. Three genes encoding subunits of catalase and at least 6 catalase isoenzymes have been identified in Arabidopsis so far [PMID 12232134] [PMID 9214587] [PMID 8819328] [PMID 8668130]. Besides their implication in detoxifying ROS, catalase is thought to play a role in the signal transduction pathway in plants leading to the development of SAR (systemic aquired resistance) [PMID 7953568]. The functional protein of catalase is a tetramer but the question whether it exists as homo- or heterotetramer of the corresponding subunits remains to be investigated.

Steps:
1. 2 superoxide + 2 H+ => hydrogen peroxide + dioxygen (EC 1.15.1.1; SUPEROX-DISMUT-RXN; location: periplasm (sensu Gram-negative Bacteria), cytosol)
   enzyme: superoxide dismutase, encoded by 000241F.G87, 000468F.G22, 000196F.G94, 003433F.G18, 005550F.G11, 000238F.G6, 006311F.G5, 004860F.G4, 001092F.G15, 005281F.G7, 009220F.G3, 010652F.G4
2. 2 hydrogen peroxide => 2 H2O + dioxygen (EC 1.11.1.6, 1.11.1.21; CATAL-RXN; location: periplasm (sensu Gram-negative Bacteria), cytosol)
   enzyme: catalase, encoded by 002879F.G2, 002879F.G3, 004850F.G23

Genes (15): 000241F.G87, 000468F.G22, 000196F.G94, 003433F.G18, 005550F.G11, 000238F.G6, 006311F.G5, 004860F.G4, 001092F.G15, 005281F.G7, 009220F.G3, 010652F.G4, 002879F.G2, 002879F.G3, 004850F.G23
